Organism: Aliiglaciecola lipolytica E3. Proteins placed by automatic annotation (unreviewed entries).

Sub-pathway: UDP-N-acetyl-alpha-D-glucosamine from N-acetyl-alpha-D-glucosamine 1-phosphate
Step 1 of 1: UDP-N-acetylglucosamine diphosphorylase (EC 2.7.7.23); glucosamine-1-phosphate N-acetyltransferase (EC 2.3.1.157). Genes: glmU (GLIP_3912, K6YIT4)
  N-acetyl-alpha-D-glucosamine 1-phosphate + UTP + H(+) = UDP-N-acetyl-alpha-D-glucosamine + diphosphate [RHEA:13509]
  alpha-D-glucosamine 1-phosphate + acetyl-CoA = N-acetyl-alpha-D-glucosamine 1-phosphate + CoA + H(+) [RHEA:13725]

Pathway: UDP-N-acetyl-alpha-D-glucosamine biosynthesis (nucleotide-sugar biosynthesis) in Aliiglaciecola lipolytica E3.
